Type II secretion/Type IV pili in Desulfobulbus oralis HOT041ORNL

Genome GCF_002952055.1 (Thermodesulfobacteriota); 18 of 27 orthologous groups present.

- FimT, Type IV pilus assembly protein FimT or FimU (COG4970): CAY53_RS13055 (WP_181040297.1, 172 aa)
- GspC, Type II secretion system/type IV pili GspC/PulC/PilP protein, contains PDZ domain (COG3031): CAY53_RS06430 (WP_181040201.1, 248 aa)
- GspD, Type II/type III secretion systems/type IV pilus secretin GspD/PulD/PilQ/YscC/InvG/EscC/HrcC,GspD/ SctC family (COG1450): CAY53_RS06425 (WP_146106434.1, 738 aa), CAY53_RS12105 (WP_104937321.1, 565 aa)
- GspE, Type II secretion system/type IV pilus assembly ATPase GspE/PulE/PilB (COG2804): CAY53_RS00100 (WP_104935403.1, 769 aa), CAY53_RS01885 (WP_017865519.1, 608 aa), CAY53_RS06420 (WP_104936430.1, 579 aa)
- GspF, Type II secretion system/type IV pilus membrane platform protein GspF/PulF/PilC (COG1459): CAY53_RS01495 (WP_104935645.1, 405 aa), CAY53_RS07310 (WP_104936561.1, 402 aa)
- GspL, Type II secretion system/type IV pilus alignment protein GspL/PulL/PilM (COG4972): CAY53_RS06445 (WP_104936435.1, 483 aa), CAY53_RS12130 (WP_104937326.1, 349 aa)
- GspM, Type II secretion system/type IV pilus alignment protein GspM/PulM/PilN (COG3166): CAY53_RS06445 (WP_104936435.1, 483 aa), CAY53_RS12125 (WP_181040306.1, 172 aa)
- GspO, Type II secretion system/type IV prepilin peptidase GspO/PulO/PilD (COG1989): CAY53_RS01300 (WP_104935609.1, 262 aa)
- GspO, Type II secretion system/type IV prepilin peptidase GspO/PulO/PilD (COG2165): CAY53_RS06455 (WP_104936437.1, 235 aa), CAY53_RS13745 (WP_181040203.1, 883 aa)
- ComE, Type II secretion system/DNA uptake membrane channel ComE/HofQ (COG4796): CAY53_RS12110 (WP_104937322.1, 495 aa)
- PilO, Type II secretion system/type IV pilus alignment protein PilO (COG3167): CAY53_RS12120 (WP_104937324.1, 216 aa)
- PilE, Type IV pilus minor pilin/pseudopilin PilE (COG4968): CAY53_RS13835 (WP_281261029.1, 210 aa)
- PilF, Type IV pilus assembly pilotin PilF, contains TPR repeats (COG3063): CAY53_RS06050 (WP_104936368.1, 599 aa)
- PilT, Type IV pilus retraction ATPase PilT/PilU (COG2805): CAY53_RS07595 (WP_104936605.1, 389 aa), CAY53_RS08350 (WP_104936722.1, 360 aa)
- PilV, Type IV pilus minor pilin/pseudopilin PilV (COG4967): CAY53_RS11385 (WP_219842670.1, 171 aa)
- PilW, Type IV pilus minor pilin/pseudopilin PilW (COG4966): CAY53_RS11390 (WP_281261056.1, 256 aa)
- PilX, Type IV pilus assembly protein PilX (COG4726): CAY53_RS11380 (WP_104937197.1, 216 aa)
- PilY1, Type IV pilus tip-associated adhesin PilY1 (COG3419): CAY53_RS11375 (WP_104937196.1, 2027 aa)
Not found in this genome: EpsS (COG6003), GspN (COG6001), GspS (COG6002), PulJ (COG4795), FimV (COG3170), PilA (COG4969), PilJ (COG6004), PilX2 (COG6006), PilY2 (COG6005)
